A KEGG organism pathway
Organism: Prosopis cineraria (Eukaryotes > Plants > Eudicots > Pea family)
Genes are placed on KEGG's reference pathway by orthology. The organism may not use every step.

[Reaction sequence 1]
(1) Uracil <=> 5,6-Dihydrouracil. 5,6-Dihydrouracil + NADP+ <=> Uracil + NADPH + H+ (R00978, EC 1.3.1.2). Catalysed by dihydropyrimidine dehydrogenase (NADP+): 129285129.
(2) 5,6-Dihydrouracil => 3-Ureidopropionate. 5,6-Dihydrouracil + H2O <=> 3-Ureidopropionate (R02269, EC 3.5.2.2). Catalysed by dihydropyrimidinase: 129302434.
(3) 3-Ureidopropionate => beta-Alanine. 3-Ureidopropionate + H2O <=> beta-Alanine + CO2 + Ammonia (R00905, EC 3.5.1.6). Catalysed by beta-ureidopropionase: 129285434.
(4) New starting compound: Thymine => (R)-5,6-Dihydrothymine. (R)-5,6-Dihydrothymine + NADP+ <=> Thymine + NADPH + H+ (R01415, EC 1.3.1.2). Catalysed by dihydropyrimidine dehydrogenase (NADP+): 129285129.
(5) (R)-5,6-Dihydrothymine => (R)-3-Ureidoisobutyrate. (R)-5,6-Dihydrothymine + H2O <=> (R)-3-Ureidoisobutyrate (R03055, EC 3.5.2.2). Catalysed by dihydropyrimidinase: 129302434.
(6) (R)-3-Ureidoisobutyrate => (R)-3-Amino-2-methylpropanoate. (R)-3-Ureidoisobutyrate + H2O <=> (R)-3-Amino-2-methylpropanoate + CO2 + Ammonia (R04666, EC 3.5.1.6). Catalysed by beta-ureidopropionase: 129285434.

[Reaction sequence 2 (genes listed for only part of it)]
(1) Pantothenate => D-4'-Phosphopantothenate. ATP + Pantothenate <=> ADP + D-4'-Phosphopantothenate (R03018, EC 2.7.1.33). Catalysed by type II pantothenate kinase: 129322120, 129299361, 129312120, 129300566.
(2) D-4'-Phosphopantothenate => (R)-4'-Phosphopantothenoyl-L-cysteine. ATP + D-4'-Phosphopantothenate + L-Cysteine <=> AMP + Diphosphate + (R)-4'-Phosphopantothenoyl-L-cysteine (R04230, EC 6.3.2.51). Catalysed by phosphopantothenate---cysteine ligase (ATP): 129317607.
(3) (R)-4'-Phosphopantothenoyl-L-cysteine => Pantetheine 4'-phosphate. (R)-4'-Phosphopantothenoyl-L-cysteine <=> Pantetheine 4'-phosphate + CO2 (R03269, EC 4.1.1.36). Catalysed by phosphopantothenoylcysteine decarboxylase: 129311231, 129303642.
(4) Pantetheine 4'-phosphate <=> Dephospho-CoA. ATP + Pantetheine 4'-phosphate <=> Diphosphate + Dephospho-CoA (R03035, EC 2.7.7.3). Catalysed by pantetheine-phosphate adenylyltransferase: 129321944.
(5) Dephospho-CoA => CoA. Reaction R00130. No gene is listed for this step.

[Reaction sequence 3 (genes listed for only part of it)]
(1) 3-Methyl-2-oxobutanoic acid => 2-Dehydropantoate. 5,10-Methylenetetrahydrofolate + 3-Methyl-2-oxobutanoic acid + H2O <=> Tetrahydrofolate + 2-Dehydropantoate (R01226, EC 2.1.2.11). Catalysed by 3-methyl-2-oxobutanoate hydroxymethyltransferase: 129291426, 129298917.
(2) 2-Dehydropantoate <=> (R)-Pantoate. Reaction R02472. No gene is listed for this step.
(3) New starting compound: Spermine => 3-Aminopropanal. Spermine + Oxygen + H2O <=> Spermidine + 3-Aminopropanal + Hydrogen peroxide (R09076, EC 1.5.3.17). Catalysed by polyamine oxidase: 129296051, 129301525, 129303997, 129317176.
(4) 3-Aminopropanal => beta-Alanine. 3-Aminopropanal + NAD+ + H2O <=> beta-Alanine + NADH + H+ (R00904, EC 1.2.1.3). Catalysed by aldehyde dehydrogenase (NAD+): 129294340, 129320753, 129309293, 129309318, 129322396, 129311591, 129314260, 129316108.
(5) (R)-Pantoate + beta-Alanine => Pantothenate. ATP + (R)-Pantoate + beta-Alanine <=> AMP + Diphosphate + Pantothenate (R02473, EC 6.3.2.1). Catalysed by pantoate--beta-alanine ligase: 129291310.

[Further reactions]
  L-Valine <=> 3-Methyl-2-oxobutanoic acid. L-Valine + 2-Oxoglutarate <=> 3-Methyl-2-oxobutanoic acid + L-Glutamate (R01214, EC 2.6.1.42). Catalysed by branched-chain amino acid aminotransferase: 129318458, 129306670, 129323065, 129284959, 129311848.
  Pantetheine 4'-phosphate <=> Dephospho-CoA. Dephospho-CoA + H2O <=> Pantetheine 4'-phosphate + AMP (R03036, EC 3.6.1.9). Catalysed by ectonucleotide pyrophosphatase/phosphodiesterase family member 1/3: 129303719.
  CoA + Apo-[acyl-carrier protein] => Acyl-carrier protein + Adenosine 3',5'-bisphosphate. CoA + Apo-[acyl-carrier protein] <=> Adenosine 3',5'-bisphosphate + Acyl-carrier protein (R01625, EC 2.7.8.-). Catalysed by 4'-phosphopantetheinyl transferase: 129305821, 129293650.
  Pyruvate => (S)-2-Acetolactate. (S)-2-Acetolactate + CO2 <=> 2 Pyruvate (R00226, EC 2.2.1.6). Catalysed by acetolactate synthase I/II/III large subunit: 129305409, 129306052, 129307706; acetolactate synthase I/III small subunit: 129314937.
  (S)-2-Acetolactate => (R)-2,3-Dihydroxy-3-methylbutanoate. (R)-2,3-Dihydroxy-3-methylbutanoate + NADP+ <=> (S)-2-Acetolactate + NADPH + H+ (R04439, EC 1.1.1.86). Catalysed by ketol-acid reductoisomerase: 129293496, 129293786, 129316058.
  (R)-2,3-Dihydroxy-3-methylbutanoate => 3-Methyl-2-oxobutanoic acid. (R)-2,3-Dihydroxy-3-methylbutanoate <=> 3-Methyl-2-oxobutanoic acid + H2O (R04441, EC 4.2.1.9). Catalysed by dihydroxy-acid dehydratase: 129308626.
  Pantetheine => Pantetheine 4'-phosphate. ATP + Pantetheine <=> ADP + Pantetheine 4'-phosphate (R02971, EC 2.7.1.33). Catalysed by type II pantothenate kinase: 129322120, 129299361, 129312120, 129300566.
  N-((R)-Pantothenoyl)-L-cysteine => (R)-4'-Phosphopantothenoyl-L-cysteine. ATP + N-((R)-Pantothenoyl)-L-cysteine <=> ADP + (R)-4'-Phosphopantothenoyl-L-cysteine (R04391, EC 2.7.1.33). Catalysed by type II pantothenate kinase: 129322120, 129299361, 129312120, 129300566.

Name of this pathway: Pantothenate and CoA biosynthesis - Prosopis cineraria
KEGG pathway pcin00770
Class: Metabolism > Metabolism of cofactors and vitamins

[Modules complete in this genome]
  Valine/isoleucine biosynthesis, pyruvate => valine / 2-oxobutanoate => isoleucine (M00019)
  Pyrimidine degradation, uracil => beta-alanine, thymine => 3-aminoisobutanoate (M00046)
